Tetrahydrofolate biosynthesis in Diplocarpon coronariae

Class: Cofactor biosynthesis. Proteins placed by automatic annotation (unreviewed entries).

Sub-pathway: 4-aminobenzoate from chorismate
Step 1 of 2: aminodeoxychorismate synthase (EC 2.6.1.85). Genes: B2J93_4730 (A0A218Z2L6)
  chorismate + L-glutamine = 4-amino-4-deoxychorismate + L-glutamate [RHEA:11672]

Sub-pathway: 7,8-dihydrofolate from 2-amino-4-hydroxy-6-hydroxymethyl-7,8-dihydropteridine diphosphate and 4-aminobenzoate
Step 1 of 2: dihydropteroate synthase (EC 2.5.1.15); 2-amino-4-hydroxy-6-hydroxymethyldihydropteridine diphosphokinase (EC 2.7.6.3). Genes: B2J93_4858 (A0A218Z930)
  (7,8-dihydropterin-6-yl)methyl diphosphate + 4-aminobenzoate = 7,8-dihydropteroate + diphosphate [RHEA:19949]
  6-hydroxymethyl-7,8-dihydropterin + ATP = (7,8-dihydropterin-6-yl)methyl diphosphate + AMP + H(+) [RHEA:11412]

Not placed at a step:
Other members. Genes: B2J93_685 (A0A218ZA08)
